MapMan bin: DNA damage response > homologous recombination repair (HR) > Smc5-Smc6 complex > NSE5-NSE6 subcomplex > component NSE6/SNI1
Species: Solanum lycopersicum
Database: MapMan bin assignment (MapMan store resource 539)
Identifier: 14.3.4.3.2
Parent bin: DNA damage response > homologous recombination repair (HR) > Smc5-Smc6 complex > NSE5-NSE6 subcomplex

Genes assigned to this bin (1):
- LOC101244924 (SNI1-like protein)
